A6IH00
Organism: Rattus norvegicus (translated from human by orthology)
Modification: phosphorylation
Evidence: text mining, prediction, high-throughput screens or automatic expansion of pathway diagrams; not curated as such by hand; the effect may be indirect

Proteins and sites reported downstream:
- Cyld: Ser415 [REACH, RLIMS-P, Sparser; PMID 29755980]
- Dnm1l: Ser412 [REACH, Sparser; PMID 33596274]; Ser684 [REACH; PMID 33596274]
- Hspb1: Ser9 [PhosphoNetworks]; Ser102 [PhosphoNetworks]
- Lrrk2: Ser909 [REACH, Sparser; PMID 22723946, 32210756]
- Mtdh: Ser567 [REACH, RLIMS-P; PMID 23836654]
- NP+001100820: Ser320 [REACH; PMID 28842570]
- Pde3b: Ser302 [REACH, Sparser; PMID 24368730]
- Prkaa1: Ser459 [Sparser; PMID 29425491]; Ser476 [Sparser; PMID 29425491]
- Rab7a: Ser72 [REACH, Sparser; PMID 30627666, 30857122, 32408624, 32478067]
- Rps6kb1: Thr389 [Sparser; PMID 34245780]; Thr412 [Sparser; PMID 34245780]
- Sqstm1: Ser348 [REACH, Sparser; PMID 27846364, 31702465]
- Stub1: Ser123 [PhosphoNetworks]